Organism: Nematostella vectensis. Proteins placed by automatic annotation (unreviewed entries).

Sub-pathway: isocitrate from oxaloacetate
Step 1 of 2: citrate synthase (unknown stereospecificity) (EC 2.3.3.16); citrate (Si)-synthase (EC 2.3.3.1). Genes: NEMVEDRAFT_v1g82156 (A7RI62)
  oxaloacetate + acetyl-CoA + H2O = citrate + CoA + H(+) [RHEA:16845]
Step 2 of 2: aconitate hydratase (EC 4.2.1.3). Genes: NEMVEDRAFT_v1g179073 (A7RKR4)
  citrate = D-threo-isocitrate [RHEA:10336]

Sub-pathway: succinate from succinyl-CoA (ligase route)
Step 1 of 1: succinate--CoA ligase (ADP-forming) (EC 6.2.1.5); succinate--CoA ligase (GDP-forming) (EC 6.2.1.4). Genes: NEMVEDRAFT_v1g208385 (A7S8F2), NEMVEDRAFT_v1g246109 (A7SLY9)
  succinate + ATP + CoA = succinyl-CoA + ADP + phosphate [RHEA:17661]
  GTP + succinate + CoA = succinyl-CoA + GDP + phosphate [RHEA:22120]
Step 1 of 1: succinate--CoA ligase (GDP-forming) (EC 6.2.1.4). Genes: NEMVEDRAFT_v1g163681 (A7RX31)
  GTP + succinate + CoA = succinyl-CoA + GDP + phosphate [RHEA:22120]

Sub-pathway: fumarate from succinate (eukaryal route)
Step 1 of 1: succinate dehydrogenase (EC 1.3.5.1). Genes: NEMVEDRAFT_v1g181975 (A7RU24), NEMVEDRAFT_v1g113343 (A7SCJ3)
  a quinone + succinate = fumarate + a quinol [RHEA:40523]

Not placed at a step:
Other members. Genes: NEMVEDRAFT_v1g109836 (A7S9H2), NEMVEDRAFT_v1g237597 (A7SYK1), NEMVEDRAFT_v1g221608 (A7T310), NEMVEDRAFT_v1g150310 (A7T8K2)

Pathway: tricarboxylic acid cycle (carbohydrate metabolism) in Nematostella vectensis.
